GDP-alpha-D-mannose biosynthesis in Madurella mycetomatis

Class: Nucleotide-sugar biosynthesis. Proteins placed by automatic annotation (unreviewed entries).

Sub-pathway: alpha-D-mannose 1-phosphate from D-fructose 6-phosphate
Step 1 of 2: mannose-6-phosphate isomerase (EC 5.3.1.8). Genes: MMYC01_207417 (A0A175VWM5), MMYC01_204246 (A0A175W8R8)
  D-mannose 6-phosphate = D-fructose 6-phosphate [RHEA:12356]

Sub-pathway: GDP-alpha-D-mannose from alpha-D-mannose 1-phosphate (GTP route)
Step 1 of 1: mannose-1-phosphate guanylyltransferase (EC 2.7.7.13). Genes: MMYC01_202728 (A0A175WDH5)
  alpha-D-mannose 1-phosphate + GTP + H(+) = GDP-alpha-D-mannose + diphosphate [RHEA:15229]

Not placed at a step:
Other members. Genes: MMYC01_206031 (A0A175VZ70)
